A KEGG organism pathway
Organism: Candidatus Nesciobacter abundans (Prokaryotes > Bacteria > Alphaproteobacteria > Nesciobacter)
The steps and any description are KEGG's general ones. This genome's genes are matched to them by orthology.
Only part of this genome's gene assignments is listed here.

Genes
FZC36_00525: hypothetical protein [K03040; EC 2.7.7.6]
rpoZ (FZC36_02605): DNA-directed RNA polymerase subunit omega [K03060; EC 2.7.7.6]
rpoC (FZC36_02215): DNA-directed RNA polymerase subunit beta-beta' [K13797; EC 2.7.7.6]

Name of this pathway: RNA polymerase - Candidatus Nesciobacter abundans
KEGG pathway nabu03020
Class: Genetic Information Processing > Transcription
